MapMan bin: RNA processing > organelle machinery > pre-RNA splicing > plastidial RNA splicing > group-II intron splicing RNA helicase (ISE2)
Species: Glycine max
Database: MapMan bin assignment (MapMan store resource 533)
Identifier: 16.6.1.1.14
Parent bin: RNA processing > organelle machinery > pre-RNA splicing > plastidial RNA splicing

Genes assigned to this bin (1):
- LOC100780908 (DExH-box ATP-dependent RNA helicase DExH15 chloroplastic)
